Organism: Pandoraea faecigallinarum. Proteins placed by automatic annotation (unreviewed entries).

Other members. Genes: opgH (AB870_07310, A0A0H3WQ16), mdoG (AB870_14990, A0A0H3WXB0), mdoG (AB870_07315, A0A0H3WYC4)

Pathway: osmoregulated periplasmic glucan (OPG) biosynthesis (glycan metabolism) in Pandoraea faecigallinarum.
